CTP biosynthesis via de novo pathway in Acetivibrio mesophilus

Class: Pyrimidine metabolism. Proteins placed by automatic annotation (unreviewed entries).

Sub-pathway: UDP from UMP (UMPK route)
Step 1 of 1: UMP kinase (EC 2.7.4.22). Genes: pyrH (EFD62_05815, A0A4Q0I7H6)
  UMP + ATP = UDP + ADP [RHEA:24400]

Sub-pathway: CTP from UDP
Step 2 of 2: CTP synthase (glutamine hydrolyzing) (EC 6.3.4.2). Genes: EFD62_00175 (A0A4Q0I7K5)
  UTP + L-glutamine + ATP + H2O = CTP + L-glutamate + ADP + phosphate + 2 H(+) [RHEA:26426]
Step 2 of 2: CTP synthase (glutamine hydrolyzing) (EC 6.3.4.2). Genes: pyrG (EFD62_09745, A0A4Q0I7D0)
  UTP + L-glutamine + ATP + H2O = CTP + L-glutamate + ADP + phosphate + 2 H(+) [RHEA:26426]
  L-glutamine + H2O = L-glutamate + NH4(+) [RHEA:15889]
  UTP + NH4(+) + ATP = CTP + ADP + phosphate + 2 H(+) [RHEA:16597]
